Citric Acid Cycle in Nocardia otitidiscaviarum NBRC 14405
Subsystem of EMBL GEMs Nocardia otitidiscaviarum NBRC 14405, a genome-scale metabolic model of Nocardia otitidiscaviarum NBRC 14405. It holds 14 reactions and 22 genes.
The model file names no subsystems; reactions are grouped by the subsystem or pathway that their identifiers have in BiGG, VMH, KEGG or MetaCyc, so a group may be only a fragment of its pathway.

reaction | equation | compartment | EC | gene rule | PMID
Oxoglutarate dehydrogenase (dihydrolipoamide S-succinyltransferase) | CoA + S Succinyldihydrolipoamide → Succinyl-CoA + Dihydrolipoamide | cytosol | 2.3.1.61 | WP_039811880.1 | -
Succinyl-CoA synthetase (ADP-forming) | ATP + CoA + Succinate ⇌ ADP + Phosphate + Succinyl-CoA | cytosol | 6.2.1.5 | WP_029931144.1 and WP_029931145.1 | -
Fumarate reductase | 2-Demethylmenaquinol 8 + Fumarate → 2-Demethylmenaquinone 8 + Succinate | cytosol | 1.3.99.1 | (FOH10_RS25830 and FOH10_RS25820 and WP_051036918.1 and WP_081592260.1) or (FOH10_RS25820 and FOH10_RS31970 and WP_051036918.1 and WP_081592260.1) or (FOH10_RS25820 and WP_039807977.1 and WP_051036918.1 and WP_081592260.1) | -
Fumarase | Fumarate + H2O ⇌ L-Malate | cytosol | 4.2.1.2 | WP_039817022.1 or WP_081592494.1 | -
Malate dehydrogenase | L-Malate + NAD+ ⇌ H+ + NADH + Oxaloacetate | cytosol | 1.1.1.37 | WP_039815208.1 | -
Citrate synthase | Acetyl-CoA + H2O + Oxaloacetate → Citrate + CoA + H+ | cytosol | 2.3.3.3 | FOH10_RS27715 or WP_039818603.1 or WP_081592206.1 | -
Aconitase | Citrate ⇌ Isocitrate | cytosol | 4.2.1.3 | WP_039814706.1 | -
Isocitrate dehydrogenase (NADP) | Isocitrate + NADP+ ⇌ 2-Oxoglutarate + CO2 + NADPH | cytosol | 1.1.1.42 | FOH10_RS25990 | -
2 oxoglutarate decarboxylase | 2-Oxoglutarate + H+ → CO2 + Succinic semialdehyde | cytosol | 4.1.1.71 | WP_081592676.1 | -
Citrate lyase | Citrate → Acetate + Oxaloacetate | cytosol | 4.1.3.6 | WP_039817404.1 | -
Malate dehydrogenase (ubiquinone 8 as acceptor) | L-Malate + Ubiquinone-8 → Oxaloacetate + Ubiquinol-8 | cytosol | - | WP_051037584.1 or WP_051037770.1 | -
Malate dehydrogenase (menaquinone 8 as acceptor) | L-Malate + Menaquinone 8 → Menaquinol 8 + Oxaloacetate | cytosol | - | WP_051037584.1 or WP_051037770.1 | -
Fumarate reductase | Fumarate + Menaquinol 8 → Menaquinone 8 + Succinate | cytosol | - | (FOH10_RS25830 and FOH10_RS25820 and WP_051036918.1 and WP_081592260.1) or (FOH10_RS25820 and FOH10_RS31970 and WP_051036918.1 and WP_081592260.1) or (FOH10_RS25820 and WP_039807977.1 and WP_051036918.1 and WP_081592260.1) | -
Succinate dehydrogenase | FADH2 + Fumarate → FAD + Succinate | cytosol | 1.3.5.1 | WP_039814820.1 or (FOH10_RS25830 and FOH10_RS25820 and WP_051036918.1 and WP_081592260.1) or (FOH10_RS25820 and FOH10_RS31970 and WP_051036918.1 and WP_081592260.1) or (FOH10_RS25820 and WP_039807977.1 and WP_051036918.1 and WP_081592260.1) | -

Genes: WP_039814706.1, WP_039811880.1, WP_039817404.1, FOH10_RS27715, WP_039818603.1, WP_081592206.1, FOH10_RS25830, FOH10_RS25820, WP_051036918.1, WP_081592260.1, FOH10_RS31970, WP_039807977.1, WP_039817022.1, WP_081592494.1, FOH10_RS25990, WP_039815208.1, WP_051037584.1, WP_051037770.1, WP_081592676.1, WP_039814820.1, WP_029931144.1, WP_029931145.1